L-serine biosynthesis in Psychrobacter piscatorii

Class: Amino-acid biosynthesis. Proteins placed by automatic annotation (unreviewed entries).

Sub-pathway: L-serine from 3-phospho-D-glycerate
Step 1 of 3: phosphoglycerate dehydrogenase (EC 1.1.1.95); 2-oxoglutarate reductase (EC 1.1.1.399). Genes: AS194_03070 (A0A0T6DN17)
  (2R)-3-phosphoglycerate + NAD(+) = 3-phosphooxypyruvate + NADH + H(+) [RHEA:12641]
  (R)-2-hydroxyglutarate + NAD(+) = 2-oxoglutarate + NADH + H(+) [RHEA:49612]
Step 2 of 3: phosphoserine transaminase (EC 2.6.1.52). Genes: serC (AS194_12360, A0A0T6DNU7)
  O-phospho-L-serine + 2-oxoglutarate = 3-phosphooxypyruvate + L-glutamate [RHEA:14329]
  4-(phosphooxy)-L-threonine + 2-oxoglutarate = (R)-3-hydroxy-2-oxo-4-phosphooxybutanoate + L-glutamate [RHEA:16573]
Step 3 of 3: phosphoserine phosphatase (EC 3.1.3.3). Genes: AS194_07295 (A0A0T6DS78)
  O-phospho-L-serine + H2O = L-serine + phosphate [RHEA:21208]
  O-phospho-D-serine + H2O = D-serine + phosphate [RHEA:24873]
